Organism: Homo sapiens
Evidence: text mining, prediction, high-throughput screens or automatic expansion of pathway diagrams; not curated as such by hand

Text-mined or predicted regulation:
1. EGF (Pro-epidermal growth factor) acts on [this gene product] [BEL-Large-Corpus; PMID 17081983]
2. Transcription factors without a cited paper, each regulates transcription of [this gene product]: CEBPA [HOCOMOCO, JASPAR, PAZAR, DoRothEA confidence C]; CEBPG, E2F1, GLYR1, MAFF, SOX11 [ReMap, DoRothEA confidence D]; CTCF, E2F4, ETS1, FOS, GATA2, HNF4A, MITF, SOX2, STAT1, TFAP2C, TP53 [PAZAR, DoRothEA confidence D]; EGR1 [PAZAR, ReMap, DoRothEA confidence B]; FOXP1 [HOCOMOCO, ReMap, DoRothEA confidence C]; GTF2B [ENCODE-proximal]; REST [HOCOMOCO, JASPAR, ReMap, DoRothEA confidence C]
3. Phosphorylation at Ser605 by EGF [BEL-Large-Corpus; PMID 17081983]

Target: ZNF638
Identifier: Q14966
Protein name: Zinc finger protein 638